# platelet-type bleeding disorder 25

Organism: Mus musculus
Source: Rat Genome Database disease ontology annotations
Evidence codes: ISO sequence orthology

A blood platelet disease characterized by increased susceptibility to bleeding episodes due to decreased or dysfunctional platelets and that has material basis in heterozygous mutation in the TPM4 gene on chromosome 19p13.12-p13.11.

Genes annotated directly (1):
- Tpm4 (tropomyosin 4): ISO from OMIM; ISO from ClinVar PMID:25741868

Identifier: DOID:0061331
Synonyms: BDPLT25
Parent terms: is a autosomal dominant disease; is a blood platelet disease
